A KEGG organism pathway
Organism: Methanogenium sp. S4BF (Prokaryotes > Archaea > Methanobacteriota > Methanogenium)
The steps and any description are KEGG's general ones. This genome's genes are matched to them by orthology.

## Reaction sequence 1 (genes listed for only part of it)
1. 2-Oxoglutarate + Enzyme N6-(lipoyl)lysine => [Dihydrolipoyllysine-residue succinyltransferase] S-succinyldihydrolipoyllysine. Reaction R00621 then R03316 or R01700. No gene is listed for this step.
2. [Dihydrolipoyllysine-residue succinyltransferase] S-succinyldihydrolipoyllysine <=> Succinyl-CoA + Enzyme N6-(dihydrolipoyl)lysine. Reaction R02570. No gene is listed for this step.
3. Enzyme N6-(dihydrolipoyl)lysine <=> Enzyme N6-(lipoyl)lysine. Enzyme N6-(dihydrolipoyl)lysine + NAD+ <=> Enzyme N6-(lipoyl)lysine + NADH + H+ (R07618, EC 1.8.1.4). Catalysed by dihydrolipoyl dehydrogenase: L1S32_08130.
* Alternative to steps 1-2: 2-Oxoglutarate <=> Succinyl-CoA. 2 Reduced ferredoxin + Succinyl-CoA + CO2 + 2 H+ <=> 2 Oxidized ferredoxin + 2-Oxoglutarate + CoA (R01197, EC 1.2.7.11, 1.2.7.3). Catalysed by 2-oxoglutarate/2-oxoacid ferredoxin oxidoreductase subunit alpha: L1S32_01280, L1S32_06485; 2-oxoglutarate/2-oxoacid ferredoxin oxidoreductase subunit beta: L1S32_01285, L1S32_06490; 2-oxoglutarate ferredoxin oxidoreductase subunit delta: L1S32_06480; 2-oxoglutarate ferredoxin oxidoreductase subunit gamma: L1S32_06495.
4. Succinyl-CoA <=> Succinate. ATP + Succinate + CoA <=> ADP + Orthophosphate + Succinyl-CoA (R00405, EC 6.2.1.5). Catalysed by succinyl-CoA synthetase alpha subunit: sucD (L1S32_06505); succinyl-CoA synthetase beta subunit: L1S32_06500.
5. Succinate <=> Fumarate. Reaction R02164. No gene is listed for this step.
6. Fumarate <=> (S)-Malate. (S)-Malate <=> Fumarate + H2O (R01082, EC 4.2.1.2). Catalysed by fumarate hydratase subunit alpha: L1S32_06470; fumarate hydratase subunit beta: L1S32_06475.
7. (S)-Malate <=> Oxaloacetate. (S)-Malate + NAD+ <=> Oxaloacetate + NADH + H+ (R00342, EC 1.1.1.37). Catalysed by malate dehydrogenase: L1S32_00645, L1S32_10305.

## Further reactions
* Pyruvate <=> Acetyl-CoA. 2 Reduced ferredoxin + Acetyl-CoA + CO2 + 2 H+ <=> 2 Oxidized ferredoxin + Pyruvate + CoA (R01196, EC 1.2.7.1, 1.2.7.11). Catalysed by pyruvate ferredoxin oxidoreductase alpha subunit: porA (L1S32_00375), porA (L1S32_11360); pyruvate ferredoxin oxidoreductase beta subunit: L1S32_00370, L1S32_11365; pyruvate ferredoxin oxidoreductase delta subunit: L1S32_00380, L1S32_11350; pyruvate ferredoxin oxidoreductase gamma subunit: L1S32_00385, L1S32_11355; 2-oxoglutarate/2-oxoacid ferredoxin oxidoreductase subunit alpha: L1S32_01280, L1S32_06485; 2-oxoglutarate/2-oxoacid ferredoxin oxidoreductase subunit beta: L1S32_01285, L1S32_06490.
* Pyruvate => Oxaloacetate. ATP + Pyruvate + HCO3- <=> ADP + Orthophosphate + Oxaloacetate (R00344, EC 6.4.1.1). Catalysed by pyruvate carboxylase subunit A: L1S32_01655; pyruvate carboxylase subunit B: L1S32_01660.

## Compounds on the reference map, across all species
Pyruvate; Acetyl-CoA; 2-Oxoglutarate; Oxaloacetate; Succinate; Thiamin diphosphate; Phosphoenolpyruvate; Succinyl-CoA; Fumarate; (S)-Malate; Citrate; Isocitrate; cis-Aconitate; 2-(alpha-Hydroxyethyl)thiamine diphosphate; Oxalosuccinate; 3-Carboxy-1-hydroxypropyl-ThPP; Enzyme N6-(lipoyl)lysine; Enzyme N6-(dihydrolipoyl)lysine; [Dihydrolipoyllysine-residue succinyltransferase] S-succinyldihydrolipoyllysine; [Dihydrolipoyllysine-residue acetyltransferase] S-acetyldihydrolipoyllysine

This pathway is Citrate cycle (TCA cycle) - Methanogenium sp. S4BF.
KEGG pathway mesb00020
Class: Metabolism > Carbohydrate metabolism

The citrate cycle (TCA cycle, Krebs cycle) is an important aerobic pathway for the final steps of the oxidation of carbohydrates and fatty acids. The cycle starts with acetyl-CoA, the activated form of acetate, derived from glycolysis and pyruvate oxidation for carbohydrates and from beta oxidation of fatty acids. The two-carbon acetyl group in acetyl-CoA is transferred to the four-carbon compound of oxaloacetate to form the six-carbon compound of citrate. In a series of reactions two carbons in citrate are oxidized to CO2 and the reaction pathway supplies NADH for use in the oxidative phosphorylation and other metabolic processes. The pathway also supplies important precursor metabolites including 2-oxoglutarate. At the end of the cycle the remaining four-carbon part is transformed back to oxaloacetate. According to the genome sequence data, many organisms seem to lack genes for the full cycle, but contain genes for specific segments.

## Modules complete in this genome
* Pyruvate oxidation, pyruvate => acetyl-CoA (M00307)

## Related pathways
* Glycolysis / Gluconeogenesis; Fatty acid biosynthesis; Fatty acid degradation; Oxidative phosphorylation; Arginine biosynthesis; Alanine, aspartate and glutamate metabolism; Valine, leucine and isoleucine degradation; Tyrosine metabolism; D-Amino acid metabolism; Glyoxylate and dicarboxylate metabolism
